Fructose and mannose metabolism - Solanum lycopersicum (tomato)
KEGG pathway sly00051
Organism: Solanum lycopersicum (tomato) (Eukaryotes > Plants > Eudicots > Nightshade family)
Derived from the reference map by orthology, which does not show that the pathway is active here.
Class: Metabolism > Carbohydrate metabolism

GDP-Man biosynthesis, Man => GDP-Man (module M01015, complete in this genome)
1. D-Mannose => D-Mannose 6-phosphate. ATP + D-Mannose <=> ADP + D-Mannose 6-phosphate (R01326, EC 2.7.1.1). Catalysed by hexokinase: 101249034, 101256649, Hxk2 (543638), hxk1 (543779), HXK3 (778210), HXK4 (778211).
2. D-Mannose 6-phosphate <=> D-Mannose 1-phosphate (R01818, EC 5.4.2.8). Catalysed by phosphomannomutase: 101264724, 101267428, PMM (778245).
3. D-Mannose 1-phosphate => GDP-mannose. GTP + D-Mannose 1-phosphate <=> Diphosphate + GDP-mannose (R00885, EC 2.7.7.13). Catalysed by mannose-1-phosphate guanylyltransferase: 101248982, 101257102, 101258640, GMP (544308).

GDP-L-Fuc biosynthesis, GDP-Man => GDP-L-Fuc (module M01016, complete in this genome)
1. GDP-mannose => GDP-4-dehydro-6-deoxy-D-mannose. GDP-mannose <=> GDP-4-dehydro-6-deoxy-D-mannose + H2O (R00888, EC 4.2.1.47). Catalysed by GDPmannose 4,6-dehydratase: 101255354, 101266709.
2. GDP-4-dehydro-6-deoxy-D-mannose => GDP-L-fucose. GDP-L-fucose + NADP+ <=> GDP-4-dehydro-6-deoxy-D-mannose + NADPH + H+ (R05692, EC 1.1.1.271). Catalysed by GDP-L-fucose synthase: 101253202.

Further reactions
  D-Fructose 6-phosphate <=> D-Mannose 6-phosphate. D-Mannose 6-phosphate <=> D-Fructose 6-phosphate (R00772, EC 5.3.1.8). Catalysed by mannose-6-phosphate isomerase: 101256451, 101265246, 101267184.
  D-Fructose => D-Fructose 6-phosphate. ATP + D-Fructose <=> ADP + D-Fructose 6-phosphate (R00760, EC 2.7.1.1, 2.7.1.4). Catalysed by hexokinase: 101249034, 101256649, Hxk2, hxk1, HXK3, HXK4; fructokinase: 101261091, FRK4 (543844), FRK3 (543890), FRK2 (544022), Frk1 (544023).
  D-Fructose 6-phosphate => D-Fructose 1,6-bisphosphate. ATP + D-Fructose 6-phosphate <=> ADP + D-Fructose 1,6-bisphosphate (R00756, EC 2.7.1.11). Catalysed by 6-phosphofructokinase 1: 101245480, 101245938, 101253771, 101259840, 101266704, 101268121, 101268243, 101268752.
  D-Fructose 1,6-bisphosphate => D-Fructose 6-phosphate. D-Fructose 1,6-bisphosphate + H2O <=> D-Fructose 6-phosphate + Orthophosphate (R00762, EC 3.1.3.11). Catalysed by fructose-1,6-bisphosphatase I: 101253137, 101260852, 101262700, 101264273, 101266629.
  D-Fructose 6-phosphate <=> D-Fructose 1,6-bisphosphate. Diphosphate + D-Fructose 6-phosphate <=> Orthophosphate + D-Fructose 1,6-bisphosphate (R00764, EC 2.7.1.90). Catalysed by diphosphate-dependent phosphofructokinase: 101243849, 101245182, 101245455, 101246811.
  D-Fructose 1,6-bisphosphate <=> D-Glyceraldehyde 3-phosphate. D-Fructose 1,6-bisphosphate <=> Glycerone phosphate + D-Glyceraldehyde 3-phosphate (R01068, EC 4.1.2.13). Catalysed by fructose-bisphosphate aldolase, class I: FBA6 (101243907), FBA1 (101246870), FBA2 (101249787), FBA3 (101250853), FBA8 (101262466), 101264821, FBA7 (101266063).
  D-Glyceraldehyde 3-phosphate <=> Glycerone phosphate (R01015, EC 5.3.1.1). Catalysed by triosephosphate isomerase (TIM): 101246286, 101250846, 101253902, 101260332.
  beta-D-Fructose 2,6-bisphosphate => D-Fructose 6-phosphate. beta-D-Fructose 2,6-bisphosphate + H2O <=> D-Fructose 6-phosphate + Orthophosphate (R00763, EC 3.1.3.46). Catalysed by 6-phosphofructo-2-kinase / fructose-2,6-biphosphatase 3: 101254309.
  D-Fructose 1-phosphate <=> Glycerone phosphate + D-Glyceraldehyde (R02568, EC 4.1.2.13). Catalysed by fructose-bisphosphate aldolase, class I: FBA6, FBA1, FBA2, FBA3, FBA8, 101264821, FBA7.
  beta-D-Fructose 2,6-bisphosphate => beta-D-Fructose 6-phosphate. beta-D-Fructose 2,6-bisphosphate + H2O <=> beta-D-Fructose 6-phosphate + Orthophosphate (R02731, EC 3.1.3.46). Catalysed by 6-phosphofructo-2-kinase / fructose-2,6-biphosphatase 3: 101254309.
  1,4-beta-D-Mannan => D-Mannose. 1,4-beta-D-Mannan + (n-1) H2O <=> n D-Mannose (R01332, EC 3.2.1.78). Catalysed by mannan endo-1,4-beta-mannosidase: 101245376, MAN3 (101248363), 101254023, 101255355, 101261972, 101264677, 101265391, 101267232, 138342311, 138349157, 138349158, Man4 (543823), MAN2 (544170), MAN1 (544199).
  ADP-mannose => D-Mannose 1-phosphate. ADP-mannose + H2O <=> AMP + D-Mannose 1-phosphate (R02677, EC 3.6.1.21). Catalysed by ADP-sugar diphosphatase: 101256314.
  D-Sorbitol <=> D-Fructose. D-Sorbitol + NAD+ <=> D-Fructose + NADH + H+ (R00875, EC 1.1.1.14). Catalysed by L-iditol 2-dehydrogenase: SDH (778312).
  alpha-D-Glucose <=> D-Fructose (R00878, EC 5.3.1.5). Catalysed by xylose isomerase: 101266649.

Compounds on the reference map, across all species
D-Fructose 6-phosphate; D-Fructose; GDP-mannose; Glycerone phosphate; D-Glyceraldehyde 3-phosphate; D-Mannose; (S)-Lactate; L-Sorbose; alpha-D-Glucose; D-Mannose 6-phosphate; GDP-L-fucose; D-Fructose 1,6-bisphosphate; Mannitol; (S)-Lactaldehyde; Mannan; L-Rhamnose; D-Glyceraldehyde; D-Mannose 1-phosphate; D-Mannitol 1-phosphate; beta-D-Fructose 2,6-bisphosphate; D-Sorbitol; L-Rhamnulose; GDP-D-mannuronate; L-Fucose; D-Fructose 1-phosphate; Sorbitol 6-phosphate; L-Fuculose 1-phosphate; L-Rhamnulose 1-phosphate; GDP-4-dehydro-6-deoxy-D-mannose; Fructan; D-Allose; L-Fuconate; L-Fuculose; (Alginate)n; L-Rhamnonate; L-Rhamnofuranose; 1,4-beta-D-Mannan; Sorbose 1-phosphate; D-Allose 6-phosphate; GDP-6-deoxy-D-talose; L-Fucose 1-phosphate; L-Rhamnono-1,4-lactone; GDP-6-deoxy-D-mannose; beta-D-Fructose 2-phosphate; 2-Dehydro-3-deoxy-L-fuconate; 2-Dehydro-3-deoxy-L-rhamnonate; (beta-D-Mannuronate)n; Oligouronide with 4-deoxy-alpha-L-erythro-hex-4-enopyranuronosyl group; ADP-mannose; 2-(alpha-D-Mannosyl)-3-phosphoglycerate; 2-O-(alpha-D-Mannosyl)-D-glycerate; L-Fucono-1,5-lactone; D-Allulose 6-phosphate; 2,4-Diketo-3-deoxy-L-fuconate; beta-L-Fucopyranose

Modules complete in this genome
  Ascorbate biosynthesis, plants, fructose-6P => ascorbate (M00114)
  GDP-L-Fuc biosynthesis, GDP-Man => GDP-L-Fuc (M01016)
  GDP-Man biosynthesis, Man => GDP-Man (M01015)
  GDP-Man biosynthesis, Fru-6P => GDP-Man (M01000)

Related pathways
  Glycolysis / Gluconeogenesis; Galactose metabolism; Ascorbate and aldarate metabolism; N-Glycan biosynthesis; Amino sugar and nucleotide sugar metabolism; Pyruvate metabolism
